Cell wall organisation > pectin > modification and degradation > polygalacturonase activities
Brassica oleracea, MapMan bin assignment (PLAZA 5.0)

Identifier: 21.3.5.1
Parent bin: Cell wall organisation > pectin > modification and degradation
Child terms with annotated genes: Cell wall organisation > pectin > modification and degradation > polygalacturonase activities > polygalacturonase (QRT2) (6); Cell wall organisation > pectin > modification and degradation > polygalacturonase activities > polygalacturonase (QRT3) (3); Cell wall organisation > pectin > modification and degradation > polygalacturonase activities > polygalacturonase (PGX1) (2); Cell wall organisation > pectin > modification and degradation > polygalacturonase activities > non-catalytic polygalacturonase regulator (3)

Cell wall organisation > pectin > modification and degradation > polygalacturonase activities > polygalacturonase (QRT2) (6):
BolC6t37605H BolC8t50904H BolC5t34593H BolC3t16591H BolC4t28424H BolC4t21946H

Cell wall organisation > pectin > modification and degradation > polygalacturonase activities > polygalacturonase (QRT3) (3):
BolC1t01371H BolC1t01372H BolC7t45573H

Cell wall organisation > pectin > modification and degradation > polygalacturonase activities > polygalacturonase (PGX1) (2):
BolC7t44085H BolC9t59086H

Cell wall organisation > pectin > modification and degradation > polygalacturonase activities > non-catalytic polygalacturonase regulator (3):
BolC6t39493H, BolC9t55098H, BolC6t38731H
